Folate biosynthesis - Mycobacterium kiyosense
KEGG pathway mky00790
Organism: Mycobacterium kiyosense (Prokaryotes > Bacteria > Actinomycetota > Mycobacterium)
Derived from the reference map by orthology, which does not show that the pathway is active here.
Only part of this genome's gene assignments is listed here.
Class: Metabolism > Metabolism of cofactors and vitamins

Tetrahydrofolate biosynthesis, GTP => THF (module M00126, partly present)
(1) GTP => Formamidopyrimidine nucleoside triphosphate. GTP + H2O <=> Formamidopyrimidine nucleoside triphosphate (R00428, EC 3.5.4.16). Catalysed by GTP cyclohydrolase IA: folE (IWGMT90018_58050).
(2) Formamidopyrimidine nucleoside triphosphate => 2,5-Diaminopyrimidine nucleoside triphosphate. Formamidopyrimidine nucleoside triphosphate + H2O <=> 2,5-Diaminopyrimidine nucleoside triphosphate + Formate (R05046, EC 3.5.4.16). Catalysed by GTP cyclohydrolase IA: folE.
(3) 2,5-Diaminopyrimidine nucleoside triphosphate <=> 2,5-Diamino-6-(5'-triphosphoryl-3',4'-trihydroxy-2'-oxopentyl)-amino-4-oxopyrimidine (R05048, EC 3.5.4.16). Catalysed by GTP cyclohydrolase IA: folE.
(4) 2,5-Diamino-6-(5'-triphosphoryl-3',4'-trihydroxy-2'-oxopentyl)-amino-4-oxopyrimidine => 7,8-Dihydroneopterin 3'-triphosphate. 7,8-Dihydroneopterin 3'-triphosphate + H2O <=> 2,5-Diamino-6-(5'-triphosphoryl-3',4'-trihydroxy-2'-oxopentyl)-amino-4-oxopyrimidine (R04639, EC 3.5.4.16). Catalysed by GTP cyclohydrolase IA: folE.
(5) 7,8-Dihydroneopterin 3'-triphosphate => Dihydroneopterin phosphate. Reaction R04638.
(6) Dihydroneopterin phosphate => 7,8-Dihydroneopterin. Reaction R04621.
(7) 7,8-Dihydroneopterin => 6-(Hydroxymethyl)-7,8-dihydropterin. 7,8-Dihydroneopterin <=> Glycolaldehyde + 6-(Hydroxymethyl)-7,8-dihydropterin (R03504, EC 4.1.2.25). Catalysed by 7,8-dihydroneopterin aldolase/epimerase/oxygenase: folB (IWGMT90018_58030).
(8) 6-(Hydroxymethyl)-7,8-dihydropterin => 6-Hydroxymethyl-7,8-dihydropterin diphosphate. ATP + 6-(Hydroxymethyl)-7,8-dihydropterin <=> AMP + 6-Hydroxymethyl-7,8-dihydropterin diphosphate (R03503, EC 2.7.6.3). Catalysed by 2-amino-4-hydroxy-6-hydroxymethyldihydropteridine diphosphokinase: folK (IWGMT90018_58020).
(9) From the product of step 7: 6-(Hydroxymethyl)-7,8-dihydropterin => Dihydropteroate. 6-(Hydroxymethyl)-7,8-dihydropterin + 4-Aminobenzoate <=> Dihydropteroate + H2O (R03066, EC 2.5.1.15). Catalysed by dihydropteroate synthase: folP2 (IWGMT90018_48470), folP (IWGMT90018_58040).
(10) From the product of step 8: 6-Hydroxymethyl-7,8-dihydropterin diphosphate => Dihydropteroate. 6-Hydroxymethyl-7,8-dihydropterin diphosphate + 4-Aminobenzoate <=> Diphosphate + Dihydropteroate (R03067, EC 2.5.1.15). Catalysed by dihydropteroate synthase: folP2, folP.
(11) Dihydropteroate => Dihydrofolate. ATP + Dihydropteroate + L-Glutamate <=> ADP + Orthophosphate + Dihydrofolate (R02237, EC 6.3.2.12, 6.3.2.17). Catalysed by dihydrofolate synthase / folylpolyglutamate synthase: folC (IWGMT90018_20350).
(12) Dihydrofolate <=> Tetrahydrofolate. Tetrahydrofolate + NAD+ <=> Dihydrofolate + NADH + H+ (R00936, EC 1.5.1.3). Catalysed by dihydrofolate reductase: folA (IWGMT90018_38740). Alternatively: Tetrahydrofolate + NADP+ <=> Dihydrofolate + NADPH + H+ (R00939, EC 1.5.1.3). Catalysed by dihydrofolate reductase: folA.

Molybdenum cofactor biosynthesis, GTP => molybdenum cofactor (module M00880, partly present)
(1) GTP => (8S)-3',8-Cyclo-7,8-dihydroguanosine 5'-triphosphate. GTP + S-Adenosyl-L-methionine + Reduced acceptor <=> (8S)-3',8-Cyclo-7,8-dihydroguanosine 5'-triphosphate + 5'-Deoxyadenosine + L-Methionine + Acceptor (R09394, EC 4.1.99.22). Catalysed by GTP 3',8-cyclase: moaA2 (IWGMT90018_53460).
(2) (8S)-3',8-Cyclo-7,8-dihydroguanosine 5'-triphosphate => Precursor Z. (8S)-3',8-Cyclo-7,8-dihydroguanosine 5'-triphosphate + H2O <=> Precursor Z + Diphosphate (R11372, EC 4.6.1.17). Catalysed by cyclic pyranopterin monophosphate synthase: moaC2 (IWGMT90018_53510).
(3) Precursor Z => Molybdopterin. Precursor Z + 2 Thiocarboxy-[sulfur-carrier protein] <=> Molybdopterin + 2 Sulfur-carrier protein (R09395, EC 2.8.1.12). Catalysed by molybdopterin synthase catalytic subunit: moaE2 (IWGMT90018_53490).
(4) Molybdopterin => Adenylated molybdopterin. Reaction R09726.
(5) Adenylated molybdopterin => Molybdoenzyme molybdenum cofactor. Adenylated molybdopterin + Molybdate <=> Molybdoenzyme molybdenum cofactor + AMP + H2O (R09735, EC 2.10.1.1). Catalysed by molybdopterin molybdotransferase: moeA2 (IWGMT90018_07590), IWGMT90018_52090.

Further reactions
  GTP => 2,5-Diamino-6-(5-phospho-D-ribosylamino)pyrimidin-4(3H)-one. GTP + 4 H2O <=> Formate + 2,5-Diamino-6-(5-phospho-D-ribosylamino)pyrimidin-4(3H)-one + 2 Orthophosphate (R00425, EC 3.5.4.25). Catalysed by 3,4-dihydroxy 2-butanone 4-phosphate synthase / GTP cyclohydrolase II: ribBA (IWGMT90018_35590).
  7,8-Dihydroneopterin => 7,8-Dihydroxanthopterin. 7,8-Dihydroneopterin + Oxygen <=> 7,8-Dihydroxanthopterin + Formate + Glycolaldehyde (R11037, EC 1.13.11.81). Catalysed by 7,8-dihydroneopterin aldolase/epimerase/oxygenase: folB.
  7,8-Dihydroneopterin <=> 7,8-Dihydromonapterin (R11073, EC 5.1.99.8). Catalysed by 7,8-dihydroneopterin aldolase/epimerase/oxygenase: folB.
  Dihydrofolate <=> Folate. Dihydrofolate + NAD+ <=> Folate + NADH + H+ (R02235, EC 1.5.1.3). Catalysed by dihydrofolate reductase: folA.
  Folate => Tetrahydrofolate. Tetrahydrofolate + 2 NAD+ <=> Folate + 2 NADH + 2 H+ (R00937, EC 1.5.1.3). Catalysed by dihydrofolate reductase: folA.
  Tetrahydrofolate <=> THF-L-glutamate. ATP + Tetrahydrofolate + L-Glutamate <=> ADP + Orthophosphate + THF-L-glutamate (R00942, EC 6.3.2.17). Catalysed by dihydrofolate synthase / folylpolyglutamate synthase: folC.
  Folate => Tetrahydrofolate. Tetrahydrofolate + 2 NADP+ <=> Folate + 2 NADPH + 2 H+ (R00940, EC 1.5.1.3). Catalysed by dihydrofolate reductase: folA.
  Dihydrofolate <=> Folate. Dihydrofolate + NADP+ <=> Folate + NADPH + H+ (R02236, EC 1.5.1.3). Catalysed by dihydrofolate reductase: folA.
  4a-Hydroxytetrahydrobiopterin => Dihydrobiopterin. 4a-Hydroxytetrahydrobiopterin <=> Dihydrobiopterin + H2O (R04734, EC 4.2.1.96). Catalysed by 4a-hydroxytetrahydrobiopterin dehydratase: IWGMT90018_49090.
  7,8-Dihydrobiopterin => Tetrahydrobiopterin. Tetrahydrobiopterin + NADP+ <=> 7,8-Dihydrobiopterin + NADPH + H+ (R11765, EC 1.5.1.3). Catalysed by dihydrofolate reductase: folA.
  Molybdoenzyme molybdenum cofactor => Guanylyl molybdenum cofactor. Molybdoenzyme molybdenum cofactor + GTP <=> Guanylyl molybdenum cofactor + Diphosphate (R11581, EC 2.7.7.77). Catalysed by molybdenum cofactor guanylyltransferase: mobA (IWGMT90018_20280).
  Chorismate => 4-Amino-4-deoxychorismate. Chorismate + L-Glutamine <=> 4-Amino-4-deoxychorismate + L-Glutamate (R01716, EC 2.6.1.85). Catalysed by para-aminobenzoate synthetase component II: trpG (IWGMT90018_00200); para-aminobenzoate synthetase component I: pabB (IWGMT90018_51790).
  4-Amino-4-deoxychorismate => 4-Aminobenzoate. 4-Amino-4-deoxychorismate <=> 4-Aminobenzoate + Pyruvate (R05553, EC 4.1.3.38). Catalysed by 4-amino-4-deoxychorismate lyase: IWGMT90018_55550.
  THF-polyglutamate <=> THF-polyglutamate. ATP + THF-polyglutamate(n) + L-Glutamate <=> ADP + Orthophosphate + THF-polyglutamate(n+1) (R04241, EC 6.3.2.17). Catalysed by dihydrofolate synthase / folylpolyglutamate synthase: folC.
